A KEGG organism pathway
Organism: Paraburkholderia caffeinilytica (Prokaryotes > Bacteria > Betaproteobacteria > Paraburkholderia)
Derived from the reference map by orthology, which does not show that the pathway is active here.

## Reaction sequence 1 (genes listed for only part of it)
(1) Phenylacetic acid => Phenylacetyl-CoA. ATP + Phenylacetic acid + CoA <=> AMP + Diphosphate + Phenylacetyl-CoA (R02539, EC 6.2.1.30). Catalysed by phenylacetate-CoA ligase: DSC91_004910.
(2) Phenylacetyl-CoA => 2-(1,2-Epoxy-1,2-dihydrophenyl)acetyl-CoA. Phenylacetyl-CoA + Oxygen + NADPH + H+ <=> 2-(1,2-Epoxy-1,2-dihydrophenyl)acetyl-CoA + H2O + NADP+ (R09838, EC 1.14.13.149). Catalysed by ring-1,2-phenylacetyl-CoA epoxidase subunit PaaA: DSC91_005081; ring-1,2-phenylacetyl-CoA epoxidase subunit PaaB: DSC91_005082; ring-1,2-phenylacetyl-CoA epoxidase subunit PaaC: DSC91_005083; ring-1,2-phenylacetyl-CoA epoxidase subunit PaaD: DSC91_005084; ring-1,2-phenylacetyl-CoA epoxidase subunit PaaE: DSC91_005085.
(3) 2-(1,2-Epoxy-1,2-dihydrophenyl)acetyl-CoA <=> 2-Oxepin-2(3H)-ylideneacetyl-CoA (R09837, EC 5.3.3.18). Catalysed by 2-(1,2-epoxy-1,2-dihydrophenyl)acetyl-CoA isomerase: DSC91_003630, DSC91_004908.
(4) 2-Oxepin-2(3H)-ylideneacetyl-CoA => 3-Oxo-5,6-dehydrosuberyl-CoA semialdehyde. Reaction R09836. No gene is listed for this step.
(5) 3-Oxo-5,6-dehydrosuberyl-CoA semialdehyde => 3-Oxo-5,6-dehydrosuberyl-CoA. Reaction R09820. No gene is listed for this step.
(6) 3-Oxo-5,6-dehydrosuberyl-CoA => 5-Carboxy-2-pentenoyl-CoA. 3-Oxo-5,6-dehydrosuberyl-CoA + CoA <=> 5-Carboxy-2-pentenoyl-CoA + Acetyl-CoA (R09839, EC 2.3.1.223). Catalysed by 2-(1,2-epoxy-1,2-dihydrophenyl)acetyl-CoA isomerase: DSC91_003630, DSC91_004908.
(7) 5-Carboxy-2-pentenoyl-CoA => (3S)-3-Hydroxyadipyl-CoA. 5-Carboxy-2-pentenoyl-CoA + H2O <=> (3S)-3-Hydroxyadipyl-CoA (R06942, EC 4.2.1.17). Catalysed by enoyl-CoA hydratase: DSC91_004905.
(8) (3S)-3-Hydroxyadipyl-CoA => 3-Oxoadipyl-CoA. (3S)-3-Hydroxyadipyl-CoA + NAD+ <=> 3-Oxoadipyl-CoA + NADH + H+ (R06941, EC 1.1.1.157). Catalysed by 3-hydroxybutyryl-CoA dehydrogenase: DSC91_001035, DSC91_002914, DSC91_006437.
(9) 3-Oxoadipyl-CoA => Succinyl-CoA. Reaction R00829. No gene is listed for this step.

## Further reactions
  trans-Cinnamate => cis-3-(3-Carboxyethenyl)-3,5-cyclohexadiene-1,2-diol. trans-Cinnamate + Oxygen + NADH + H+ <=> cis-3-(3-Carboxyethenyl)-3,5-cyclohexadiene-1,2-diol + NAD+ (R06783, EC 1.14.12.19). Catalysed by 3-phenylpropionate/trans-cinnamate dioxygenase ferredoxin reductase component: DSC91_002392, DSC91_003072, DSC91_003208; 3-phenylpropionate/trans-cinnamate dioxygenase ferredoxin component: DSC91_003060, DSC91_003205.
  trans-3-Hydroxycinnamate => trans-2,3-Dihydroxycinnamate. trans-3-Hydroxycinnamate + Oxygen + NADH + H+ <=> trans-2,3-Dihydroxycinnamate + H2O + NAD+ (R06787, EC 1.14.13.127). Catalysed by 3-(3-hydroxy-phenyl)propionate hydroxylase: DSC91_000327, DSC91_001293, DSC91_003213.
  3-(3-Hydroxyphenyl)propanoic acid => 3-(2,3-Dihydroxyphenyl)propanoate. 3-(3-Hydroxyphenyl)propanoic acid + Oxygen + NADH + H+ <=> 3-(2,3-Dihydroxyphenyl)propanoate + H2O + NAD+ (R06786, EC 1.14.13.127). Catalysed by 3-(3-hydroxy-phenyl)propionate hydroxylase: DSC91_000327, DSC91_001293, DSC91_003213.
  Phenylpropanoate => cis-3-(Carboxy-ethyl)-3,5-cyclo-hexadiene-1,2-diol. Phenylpropanoate + Oxygen + NADH + H+ <=> cis-3-(Carboxy-ethyl)-3,5-cyclo-hexadiene-1,2-diol + NAD+ (R06782, EC 1.14.12.19). Catalysed by 3-phenylpropionate/trans-cinnamate dioxygenase ferredoxin reductase component: DSC91_002392, DSC91_003072, DSC91_003208; 3-phenylpropionate/trans-cinnamate dioxygenase ferredoxin component: DSC91_003060, DSC91_003205.
  Phenylacetyl-CoA => Phenylacetic acid. Phenylacetyl-CoA + H2O <=> Phenylacetic acid + CoA (R09840, EC 3.1.2.-). Catalysed by acyl-CoA thioesterase: DSC91_004909.
  Phenylpyruvate <=> L-Phenylalanine. L-Phenylalanine + 2-Oxoglutarate <=> Phenylpyruvate + L-Glutamate (R00694, EC 2.6.1.57, 2.6.1.9). Catalysed by histidinol-phosphate aminotransferase: DSC91_003306, DSC91_004978; aromatic-amino-acid transaminase: DSC91_001289, DSC91_006462.
  D-Phenylalanine => Phenylpyruvate. D-Phenylalanine + H2O + Quinone <=> Phenylpyruvate + Ammonia + Hydroquinone (R01374, EC 1.4.5.1). Catalysed by D-amino-acid dehydrogenase: DSC91_000095, DSC91_001372, DSC91_001487, DSC91_005007.
  Phenylpyruvate => 2-Hydroxyphenylacetate. Phenylpyruvate + Oxygen <=> 2-Hydroxyphenylacetate + CO2 (R01372, EC 1.13.11.27). Catalysed by 4-hydroxyphenylpyruvate dioxygenase: DSC91_000124, DSC91_005090.
  Phenylacetaldehyde <=> Phenylacetic acid. Phenylacetaldehyde + NAD+ + H2O <=> Phenylacetic acid + NADH + H+ (R02536, EC 1.2.1.39). Catalysed by phenylacetaldehyde dehydrogenase: DSC91_001959.
  D-Phenylalanine <=> Phenylpyruvate. D-Phenylalanine + 2-Oxoglutarate <=> Phenylpyruvate + D-Glutamate (R01582, EC 2.6.1.21). Catalysed by D-alanine transaminase: DSC91_005665.
  2-Phenylacetamide => Phenylacetic acid. 2-Phenylacetamide + H2O <=> Phenylacetic acid + Ammonia (R02540, EC 3.5.1.4). Catalysed by amidase: DSC91_000489, DSC91_003399, DSC91_007571.
  L-Phenylalanine => N-Acetyl-L-phenylalanine. Acetyl-CoA + L-Phenylalanine <=> CoA + N-Acetyl-L-phenylalanine (R00693, EC 2.3.1.53). Catalysed by L-phenylalanine/L-methionine N-acetyltransferase: DSC91_006571.
  Phenethylamine <=> Phenylacetaldehyde. Phenethylamine + Oxygen + H2O <=> Phenylacetaldehyde + Ammonia + Hydrogen peroxide (R02613, EC 1.4.3.21, 1.4.3.4). Catalysed by monoamine oxidase: DSC91_000277; primary-amine oxidase: DSC91_007712.
  L-Phenylalanine => L-Tyrosine. Tetrahydrobiopterin + L-Phenylalanine + Oxygen <=> Dihydrobiopterin + L-Tyrosine + H2O (R01795, EC 1.14.16.1). Catalysed by phenylalanine-4-hydroxylase: DSC91_005319.
  Phenylethyl alcohol <=> Phenylacetaldehyde. Phenylethyl alcohol + NAD+ <=> Phenylacetaldehyde + NADH + H+ (R02611, EC 1.1.1.90). Catalysed by aryl-alcohol dehydrogenase: DSC91_001857, DSC91_002449.

Name of this pathway: Phenylalanine metabolism - Paraburkholderia caffeinilytica
KEGG pathway pcaf00360
Class: Metabolism > Amino acid metabolism
